Porphyrin metabolism - Candidatus Mycalebacterium zealandia
KEGG pathway mzl00860
Organism: Candidatus Mycalebacterium zealandia (Prokaryotes > Bacteria > Thermodesulfobacteriota > Mycalebacterium)
Derived from the reference map by orthology, which does not show that the pathway is active here.
Only part of this genome's gene assignments is listed here.
Class: Metabolism > Metabolism of cofactors and vitamins

Heme biosynthesis, plants and bacteria, glutamate => heme (module M00121, partly present)
(1) L-Glutamate => L-Glutamyl-tRNA(Glu). Reaction R05578.
(2) L-Glutamyl-tRNA(Glu) => (S)-4-Amino-5-oxopentanoate. Reaction R04109.
(3) (S)-4-Amino-5-oxopentanoate => 5-Aminolevulinate. 5-Aminolevulinate <=> (S)-4-Amino-5-oxopentanoate (R02272, EC 5.4.3.8). Catalysed by glutamate-1-semialdehyde 2,1-aminomutase: hemL (GKS04_00110).
(4) 5-Aminolevulinate => Porphobilinogen. 2 5-Aminolevulinate <=> Porphobilinogen + 2 H2O (R00036, EC 4.2.1.24). Catalysed by porphobilinogen synthase: hemB (GKS04_04460).
(5) Porphobilinogen => Hydroxymethylbilane. 4 Porphobilinogen + H2O <=> Hydroxymethylbilane + 4 Ammonia (R00084, EC 2.5.1.61). Catalysed by hydroxymethylbilane synthase: hemC (GKS04_03700).
(6) Hydroxymethylbilane => Uroporphyrinogen III. Hydroxymethylbilane <=> Uroporphyrinogen III + H2O (R03165, EC 4.2.1.75). Catalysed by uroporphyrinogen III methyltransferase / synthase: cobA (GKS04_02730).
(7) Uroporphyrinogen III => Coproporphyrinogen III. Uroporphyrinogen III <=> Coproporphyrinogen III + 4 CO2 (R03197, EC 4.1.1.37). Catalysed by uroporphyrinogen decarboxylase: hemE (GKS04_03310).
(8) Coproporphyrinogen III => Protoporphyrinogen IX. Reaction R03220 or R06895.
(9) Protoporphyrinogen IX => Protoporphyrin. Protoporphyrinogen IX + 3 Oxygen <=> Protoporphyrin + 3 Hydrogen peroxide (R03222, EC 1.3.3.4). Catalysed by protoporphyrinogen/coproporphyrinogen III oxidase: hemG (GKS04_03320).
(10) Protoporphyrin => Heme. Protoporphyrin + Fe2+ <=> Heme + 2 H+ (R00310, EC 4.98.1.1). Catalysed by protoporphyrin/coproporphyrin ferrochelatase: hemH (GKS04_03315).

Heme biosynthesis, bacteria, glutamyl-tRNA => coproporphyrin III => heme (module M00926, partly present)
(1) L-Glutamyl-tRNA(Glu) => (S)-4-Amino-5-oxopentanoate. Reaction R04109.
(2) (S)-4-Amino-5-oxopentanoate => 5-Aminolevulinate. Reaction R02272 (hemL), as in step 3 of module M00121.
(3) 5-Aminolevulinate => Porphobilinogen. Reaction R00036 (hemB), as in step 4 of module M00121.
(4) Porphobilinogen => Hydroxymethylbilane. Reaction R00084 (hemC), as in step 5 of module M00121.
(5) Hydroxymethylbilane => Uroporphyrinogen III. Reaction R03165 (cobA), as in step 6 of module M00121.
(6) Uroporphyrinogen III => Coproporphyrinogen III. Reaction R03197 (hemE), as in step 7 of module M00121.
(7) Coproporphyrinogen III => Coproporphyrin III. Coproporphyrinogen III + 3 Oxygen <=> Coproporphyrin III + 3 Hydrogen peroxide (R04178, EC 1.3.3.15). Catalysed by protoporphyrinogen/coproporphyrinogen III oxidase: hemG.
(8) Coproporphyrin III => Fe-coproporphyrin III. Fe-coproporphyrin III + 2 H+ <=> Coproporphyrin III + Fe2+ (R11329, EC 4.99.1.9). Catalysed by protoporphyrin/coproporphyrin ferrochelatase: hemH.
(9) Fe-coproporphyrin III => Heme. Reaction R11522.

Further reactions
Uroporphyrinogen III => Precorrin 2. 2 S-Adenosyl-L-methionine + Uroporphyrinogen III <=> 2 S-Adenosyl-L-homocysteine + Precorrin 2 (R03194, EC 2.1.1.107). Catalysed by uroporphyrinogen III methyltransferase / synthase: cobA.
Cobalt-dihydro-precorrin 6 => Cobalt-precorrin 7. Cobalt-dihydro-precorrin 6 + S-Adenosyl-L-methionine <=> Cobalt-precorrin 7 + S-Adenosyl-L-homocysteine + CO2 (R07774, EC 2.1.1.196). Catalysed by precorrin-6B C5,15-methyltransferase / cobalt-precorrin-6B C5,C15-methyltransferase: cbiE (GKS04_00115).
Cobalt-precorrin 7 => Cobalt-precorrin 8. Cobalt-precorrin 7 + S-Adenosyl-L-methionine <=> Cobalt-precorrin 8 + S-Adenosyl-L-homocysteine (R07775, EC 2.1.1.289). Catalysed by precorrin-6B C5,15-methyltransferase / cobalt-precorrin-6B C5,C15-methyltransferase: cbiE.
Precorrin 6Y => Precorrin 8X. 2 S-Adenosyl-L-methionine + Precorrin 6Y <=> 2 S-Adenosyl-L-homocysteine + Precorrin 8X + CO2 (R05149, EC 2.1.1.132). Catalysed by precorrin-6B C5,15-methyltransferase / cobalt-precorrin-6B C5,C15-methyltransferase: cbiE.
Hydrogenobyrinate a,c diamide => Cob(II)yrinate a,c diamide. Hydrogenobyrinate a,c diamide + Cobalt ion + ATP + H2O <=> Cob(II)yrinate a,c diamide + Orthophosphate + ADP + H+ (R05227, EC 6.6.1.2). Catalysed by cobaltochelatase CobN: cobN (GKS04_01575).
Adenosyl cobyrinate hexaamide => Adenosyl cobinamide. ATP + Adenosyl cobyrinate hexaamide + (R)-1-Aminopropan-2-ol <=> ADP + Orthophosphate + Adenosyl cobinamide (R07302, EC 6.3.1.10). Catalysed by adenosylcobinamide-phosphate synthase: cobD (GKS04_00270).
Adenosyl cobyrinate hexaamide => Adenosyl cobinamide phosphate. Adenosyl cobyrinate hexaamide + D-1-Aminopropan-2-ol O-phosphate + ATP <=> Adenosyl cobinamide phosphate + ADP + Orthophosphate (R06529, EC 6.3.1.10). Catalysed by adenosylcobinamide-phosphate synthase: cobD.
Dimethylbenzimidazole => N1-(5-Phospho-alpha-D-ribosyl)-5,6-dimethylbenzimidazole. Nicotinate D-ribonucleotide + Dimethylbenzimidazole <=> Nicotinate + N1-(5-Phospho-alpha-D-ribosyl)-5,6-dimethylbenzimidazole + H+ (R04148, EC 2.4.2.21). Catalysed by nicotinate-nucleotide--dimethylbenzimidazole phosphoribosyltransferase: cobT (GKS04_05945).
Uroporphyrinogen I => Coproporphyrinogen I. Uroporphyrinogen I <=> Coproporphyrinogen I + 4 CO2 (R04972, EC 4.1.1.37). Catalysed by uroporphyrinogen decarboxylase: hemE.
Heme => Heme O. Heme + H2O + trans,trans-Farnesyl diphosphate <=> Heme O + Diphosphate (R07411, EC 2.5.1.141). Catalysed by heme o synthase: cyoE (GKS04_02320).
